Pentose phosphate pathway in Anaeromassilibacillus sp. Marseille-P3876 (metagenomic species pangenome msp_0290)
Subsystem of Gut microbiome atlas model msp_0290, a genome-scale metabolic model of Anaeromassilibacillus sp. Marseille-P3876 (metagenomic species pangenome msp_0290). It holds 15 reactions.
The model file names no subsystems; reactions are grouped by the subsystem or pathway that their identifiers have in BiGG, VMH, KEGG or MetaCyc, so a group may be only a fragment of its pathway.

1. ATP:D-ribose 5-phosphotransferase, EC 2.7.1.15
   ATP + D-Ribose -> ADP + ribose-5-phosphate  (cytosol)

2. ATP:D-ribose-5-phosphate pyrophosphotransferase, EC 2.7.6.1
   ATP + ribose-5-phosphate -> AMP + PRPP  (cytosol)

3. D-Ribose-5-phosphate ketol-isomerase, EC 5.3.1.6
   ribose-5-phosphate <-> D-Ribulose5-phosphate  (cytosol)

4. D-Ribulose-5-phosphate 3-epimerase, EC 5.1.3.1
   D-Ribulose5-phosphate <-> D-Xylulose5-phosphate  (cytosol)

5. D-Xylulose 5-phosphate D-glyceraldehyde-3-phosphate-lyase, EC 4.1.2.9
   Phosphate + H+ + D-Xylulose5-phosphate -> H2O + Glyceraldehyde3-phosphate + Acetylphosphate  (cytosol)

6. 2-Deoxy-D-ribose-5-phosphate acetaldehyde-lyase, EC 4.1.2.4
   deoxyribose-5-phosphate <-> Acetaldehyde + Glyceraldehyde3-phosphate  (cytosol)

7. Sedoheptulose-7-phosphate:D-glyceraldehyde-3-phosphate, EC 2.2.1.1
   Glyceraldehyde3-phosphate + Sedoheptulose7-phosphate -> ribose-5-phosphate + D-Xylulose5-phosphate  (cytosol)

8. D-Ribose 1,5-phosphomutase, EC 5.4.2.2, 5.4.2.7
   Ribose 1-phosphate <-> ribose-5-phosphate  (cytosol)

9. 2-dehydro-3-deoxy-D-gluconate-6-phosphate, EC 4.1.2.14
   2-Keto-3-deoxy-6-phosphogluconate <-> Pyruvate + Glyceraldehyde3-phosphate  (cytosol)

10. beta-D-Glucose:NAD+ 1-oxoreductase, EC 1.1.1.47
   NAD + beta-D-Glucose <-> NADH + H+ + Gluconolactone  (cytosol)

11. beta-D-Glucose:NADP+ 1-oxoreductase, EC 1.1.1.47
   NADP + beta-D-Glucose <-> NADPH + H+ + Gluconolactone  (cytosol)

12. ATP:2-dehydro-3-deoxy-D-gluconate 6-phosphotransferase, EC 2.7.1.45
   ATP + 2-keto-3-deoxygluconate -> ADP + 2-Keto-3-deoxy-6-phosphogluconate  (cytosol)

13. 6-Phospho-D-glucono-1,5-lactone lactonohydrolase, EC 3.1.1.31
   H2O + 6-phospho-D-glucono-1-5-lactone -> H+ + 6-Phospho-D-gluconate  (cytosol)

14. Deoxyribokinase, EC 2.7.1.15
   ADP + deoxyribose-5-phosphate <-> ATP + Thyminose  (cytosol)

15. glycerate kinase, EC 2.7.1.31
   ATP + Glycerate -> ADP + 2-Phospho-D-glycerate  (cytosol)